MapMan bin: Nutrient uptake > sulfur assimilation > sulfate assimilation > ATP sulfurylase (APS)
Species: Solanum lycopersicum
Database: MapMan bin assignment (PLAZA 5.0)
Identifier: 25.2.1.1
Parent bin: Nutrient uptake > sulfur assimilation > sulfate assimilation

Genes assigned to this bin (3):
- LOC101256557 (ATP sulfurylase 1, chloroplastic)
- LOC101259979 (ATP sulfurylase 1, chloroplastic-like)
- Solyc03g005250.4
